MapMan bin: Cell cycle organisation > organellar DNA replication > RNA primer removal
Species: Chara braunii
Database: MapMan bin assignment (PLAZA 5.0)
Identifier: 13.5.6
Parent bin: Cell cycle organisation > organellar DNA replication
Child terms with annotated genes: Cell cycle organisation > organellar DNA replication > RNA primer removal > mitochondrial RNA exonuclease (1)

Cell cycle organisation > organellar DNA replication > RNA primer removal > mitochondrial RNA exonuclease (1):
CBR_g41469
